Organism: Flavobacterium chilense. Proteins placed by automatic annotation (unreviewed entries).

Member: glycine hydroxymethyltransferase (EC 2.1.2.1). Genes: glyA (SAMN05444484_101912, A0A1M6Z840)
  (6R)-5,10-methylene-5,6,7,8-tetrahydrofolate + glycine + H2O = (6S)-5,6,7,8-tetrahydrofolate + L-serine [RHEA:15481]
Member: methylenetetrahydrofolate reductase (NADH) (EC 1.5.1.54); methylenetetrahydrofolate reductase [NAD(P)H] (EC 1.5.1.20). Genes: SAMN05444484_11439 (A0A1M7MUU9)
  (6S)-5-methyl-5,6,7,8-tetrahydrofolate + NAD(+) = (6R)-5,10-methylene-5,6,7,8-tetrahydrofolate + NADH + H(+) [RHEA:19821]
Member: methylenetetrahydrofolate dehydrogenase (NADP(+)) (EC 1.5.1.5); methenyltetrahydrofolate cyclohydrolase (EC 3.5.4.9). Genes: folD (SAMN05444484_104230, A0A1M7GIM4)
  (6R)-5,10-methylene-5,6,7,8-tetrahydrofolate + NADP(+) = (6R)-5,10-methenyltetrahydrofolate + NADPH [RHEA:22812]
  (6R)-5,10-methenyltetrahydrofolate + H2O = (6R)-10-formyltetrahydrofolate + H(+) [RHEA:23700]

Pathway: tetrahydrofolate interconversion (one-carbon metabolism) in Flavobacterium chilense.
